# Chromatin organisation > nucleosome remodeling > ISWI chromatin remodeling complexes > ISWI-CDM complex > component MSI3

Organism: Manihot esculenta
Source: MapMan bin assignment (MapMan store resource 540)

Genes assigned to this bin (1):
- LOC110612930 (WD-40 repeat-containing protein MSI2)

Identifier: 12.4.2.2.2
Parent bin: Chromatin organisation > nucleosome remodeling > ISWI chromatin remodeling complexes > ISWI-CDM complex
